Q6K963
Organism: Oryza sativa Japonica Group

Ligands in cell-cell communication lists:
- Os04g0631200: listed by PlantPhoneDB; from orthologs
- Q0J9U2: listed by PlantPhoneDB; from orthologs